EMBL GEMs Deinococcus soli Cha et al 2016 N5: Phosphate and sulfur
Organism: Deinococcus soli Cha et al 2016 N5
6 reactions and 1 gene.
The model file names no subsystems; reactions are grouped by the subsystem or pathway that their identifiers have in BiGG, VMH, KEGG or MetaCyc, so a group may be only a fragment of its pathway.

- O2 + Ethanesulfonate + Flavin mononucleotide reduced => Acetaldehyde + FMN + H+ + H2O + Sulfite in the cytosol. FMN dependent monooxygenase  ethanesulfonate, encoded by WP_046844588.1.
- Methanesulfonate + O2 + Flavin mononucleotide reduced => Formaldehyde + FMN + H+ + H2O + Sulfite in the cytosol. FmnRD dependent monooxygenase  methanesulfonate, encoded by WP_046844588.1.
- O2 + Butanesulfonate + Flavin mononucleotide reduced => Butanal + FMN + H+ + H2O + Sulfite in the cytosol. FMN dependent monooxygenase  butanesulfonate, encoded by WP_046844588.1.
- O2 + Taurine + Flavin mononucleotide reduced => FMN + H+ + H2O + Sulfite + Aminoacetaldehyde in the cytosol. FMN dependent monooxygenase  taurine, encoded by WP_046844588.1.
- O2 + Flavin mononucleotide reduced + Sulfoacetate => FMN + Glyoxylate + H+ + H2O + Sulfite in the cytosol. FMN dependent monooxygenase  sulfoacetate, encoded by WP_046844588.1.
- O2 + Flavin mononucleotide reduced + Isethionate => FMN + Glycolaldehyde + H+ + H2O + Sulfite in the cytosol. FMN dependent monooxygenase  isethionate, encoded by WP_046844588.1.